Organism: Solanum lycopersicum
Source: MapMan bin assignment (PLAZA 5.0)

Genes assigned to this bin (4):
LOC101268361, Solyc07g007060.3, Solyc02g067620.3, Solyc06g076440.3

MapMan bin: Solute transport > carrier-mediated transport > CDF superfamily > CDF family > zinc cation transporter (Zn-CDF)
Identifier: 24.2.9.2.3
Parent bin: Solute transport > carrier-mediated transport > CDF superfamily > CDF family
